Thiamine metabolism - Methylosinus trichosporium
KEGG pathway mtw00730
Organism: Methylosinus trichosporium (Prokaryotes > Bacteria > Alphaproteobacteria > Methylosinus)
The steps and any description are KEGG's general ones. This genome's genes are matched to them by orthology.
Class: Metabolism > Metabolism of cofactors and vitamins

## Thiamine biosynthesis, prokaryotes, AIR (+ DXP/glycine) => TMP/TPP (module M00895, partly present)
(1) Sulfur-carrier protein => Adenylyl-[sulfur-carrier protein]. Reaction R07459. No gene is listed for this step.
(2) Adenylyl-[sulfur-carrier protein] => Thiocarboxy-[sulfur-carrier protein]. Reaction R07461. No gene is listed for this step.
(3) New starting compound: Glycine => Iminoglycine. Glycine + Oxygen <=> Iminoglycine + Hydrogen peroxide (R07463, EC 1.4.3.19). Catalysed by glycine oxidase: CQW49_14270.
(4) 1-Deoxy-D-xylulose 5-phosphate + Iminoglycine + Thiocarboxy-[sulfur-carrier protein] => 2-[(2R,5Z)-2-Carboxy-4-methylthiazol-5(2H)-ylidene]ethyl phosphate. 1-Deoxy-D-xylulose 5-phosphate + Iminoglycine + Thiocarboxy-[sulfur-carrier protein] <=> 2-[(2R,5Z)-2-Carboxy-4-methylthiazol-5(2H)-ylidene]ethyl phosphate + Sulfur-carrier protein + 2 H2O (R10247, EC 2.8.1.10). Catalysed by thiazole synthase: CQW49_14260.
(5) 2-[(2R,5Z)-2-Carboxy-4-methylthiazol-5(2H)-ylidene]ethyl phosphate => 2-(2-Carboxy-4-methylthiazol-5-yl)ethyl phosphate. Reaction R09977. No gene is listed for this step.
(6) New starting compound: Aminoimidazole ribotide => 4-Amino-2-methyl-5-(phosphooxymethyl)pyrimidine. Aminoimidazole ribotide + S-Adenosyl-L-methionine <=> 4-Amino-2-methyl-5-(phosphooxymethyl)pyrimidine + 5'-Deoxyadenosine + L-Methionine + Formate + CO (R03472, EC 4.1.99.17). Catalysed by phosphomethylpyrimidine synthase: CQW49_04940.
(7) 4-Amino-2-methyl-5-(phosphooxymethyl)pyrimidine => 4-Amino-5-hydroxymethyl-2-methylpyrimidine diphosphate. ATP + 4-Amino-2-methyl-5-(phosphooxymethyl)pyrimidine <=> ADP + 4-Amino-5-hydroxymethyl-2-methylpyrimidine diphosphate (R04509, EC 2.7.4.7). Catalysed by hydroxymethylpyrimidine/phosphomethylpyrimidine kinase: thiD (CQW49_13110).
(8) 4-Amino-5-hydroxymethyl-2-methylpyrimidine diphosphate + 2-(2-Carboxy-4-methylthiazol-5-yl)ethyl phosphate => Thiamin monophosphate. 4-Amino-5-hydroxymethyl-2-methylpyrimidine diphosphate + 2-(2-Carboxy-4-methylthiazol-5-yl)ethyl phosphate <=> Thiamin monophosphate + Diphosphate + CO2 (R10712, EC 2.5.1.3). Catalysed by thiamine-phosphate pyrophosphorylase: CQW49_09105, CQW49_14255.
(9) Thiamin monophosphate => Thiamin diphosphate. ATP + Thiamin monophosphate <=> ADP + Thiamin diphosphate (R00617, EC 2.7.4.16). Catalysed by thiamine-monophosphate kinase: thiL (CQW49_19500).

## Thiamine salvage pathway, HMP/HET => TMP (module M00899, partly present)
(1) 5-(2-Hydroxyethyl)-4-methylthiazole => 4-Methyl-5-(2-phosphooxyethyl)thiazole. Reaction R04448. No gene is listed for this step.
(2) New starting compound: 4-Amino-5-hydroxymethyl-2-methylpyrimidine => 4-Amino-2-methyl-5-(phosphooxymethyl)pyrimidine. ATP + 4-Amino-5-hydroxymethyl-2-methylpyrimidine <=> ADP + 4-Amino-2-methyl-5-(phosphooxymethyl)pyrimidine (R03471, EC 2.7.1.49). Catalysed by hydroxymethylpyrimidine/phosphomethylpyrimidine kinase: thiD.
(3) 4-Amino-2-methyl-5-(phosphooxymethyl)pyrimidine => 4-Amino-5-hydroxymethyl-2-methylpyrimidine diphosphate. Reaction R04509 (thiD), as in step 7 of module M00895.
(4) 4-Amino-5-hydroxymethyl-2-methylpyrimidine diphosphate + 4-Methyl-5-(2-phosphooxyethyl)thiazole => Thiamin monophosphate. 4-Amino-5-hydroxymethyl-2-methylpyrimidine diphosphate + 4-Methyl-5-(2-phosphooxyethyl)thiazole <=> Diphosphate + Thiamin monophosphate (R03223, EC 2.5.1.3). Catalysed by thiamine-phosphate pyrophosphorylase: CQW49_09105, CQW49_14255.

## Further reactions
  Thiamin diphosphate => Thiamin triphosphate. Thiamin diphosphate + ADP <=> Thiamin triphosphate + AMP (R11319, EC 2.7.4.3). Catalysed by adenylate kinase: CQW49_10390.
  D-Glyceraldehyde 3-phosphate + Pyruvate => 1-Deoxy-D-xylulose 5-phosphate. Pyruvate + D-Glyceraldehyde 3-phosphate <=> 1-Deoxy-D-xylulose 5-phosphate + CO2 (R05636, EC 2.2.1.7). Catalysed by 1-deoxy-D-xylulose-5-phosphate synthase: CQW49_09220.
  [Enzyme]-cysteine + L-Cysteine => [Enzyme]-S-sulfanylcysteine. [Enzyme]-cysteine + L-Cysteine <=> [Enzyme]-S-sulfanylcysteine + L-Alanine (R07460, EC 2.8.1.7). Catalysed by cysteine desulfurase: CQW49_01415, nifS (CQW49_08670).

## Compounds on the reference map, across all species
NAD+; Pyridoxal phosphate; Pyruvate; Glycine; Thiamin diphosphate; L-Tyrosine; L-Cysteine; D-Glyceraldehyde 3-phosphate; Thiamine; Thiamin monophosphate; 4-Amino-5-hydroxymethyl-2-methylpyrimidine; Thiamine acetic acid; Thiamin triphosphate; Aminoimidazole ribotide; 5-(2-Hydroxyethyl)-4-methylthiazole; 4-Methyl-5-(2-phosphooxyethyl)thiazole; 4-Amino-2-methyl-5-(phosphooxymethyl)pyrimidine; 4-Amino-5-hydroxymethyl-2-methylpyrimidine diphosphate; Thiamine aldehyde; 1-Deoxy-D-xylulose 5-phosphate; Iminoglycine; Sulfur-carrier protein; [Enzyme]-cysteine; [Enzyme]-S-sulfanylcysteine; Adenylyl-[sulfur-carrier protein]; Thiocarboxy-[sulfur-carrier protein]; N-Formyl-4-amino-5-aminomethyl-2-methylpyrimidine; 2-[(2R,5Z)-2-Carboxy-4-methylthiazol-5(2H)-ylidene]ethyl phosphate; 2-(2-Carboxy-4-methylthiazol-5-yl)ethyl phosphate; 4-Amino-5-aminomethyl-2-methylpyrimidine; ADP-5-ethyl-4-methylthiazole-2-carboxylate

## Related pathways
  Glycolysis / Gluconeogenesis; Purine metabolism; Glycine, serine and threonine metabolism; Cysteine and methionine metabolism; Phenylalanine, tyrosine and tryptophan biosynthesis; Vitamin B6 metabolism
